L-threonine degradation via oxydo-reductase pathway in Legionella pneumophila subsp. pneumophila str. Philadelphia 1

Class: Amino-acid degradation. Proteins placed by automatic annotation (unreviewed entries).

Sub-pathway: glycine from L-threonine
Step 2 of 2: glycine C-acetyltransferase (EC 2.3.1.29). Genes: kbl (lpg0701, Q5ZXN0)
  glycine + acetyl-CoA = (2S)-2-amino-3-oxobutanoate + CoA [RHEA:20736]
